A KEGG organism pathway
Organism: Caretta caretta (Loggerhead turtle) (Eukaryotes > Animals > Reptiles > Testudines)
Derived from the reference map by orthology, which does not show that the pathway is active here.

## Interactions and regulation (reference wiring, genes placed by orthology)
  Key: -> activation, -| inhibition, => induced expression, =| repressed expression, --- binding, -+- dissociation, ..> indirect effect, -/- lost interaction, ... state change.
  L-Noradrenaline -> ADRB1; ADRB2
  ADRB1 -> GNAS
  GNAS -> ADCY1 group (ADCY1, ADCY2, ADCY3, ADCY4, ADCY5, ADCY6, ADCY7, ADCY8, ADCY9)
  ADCY1 group -> RAPGEF3/RAPGEF4
  RAPGEF3/RAPGEF4 -> MAPK14 group (MAPK14, MAPK13, MAPK11, 125630653 [P38])
  ADRB2 -> GNAS; GNAI3/GNAI1/GNAI2
  GNAI3/GNAI1/GNAI2 -> MAPK1/MAPK3; PIK3CG/PIK3R5/PIK3R6
  PIK3CG/PIK3R5/PIK3R6 -> AKT2/AKT3/AKT1
  L-Adrenaline -> ADRB1; ADRB2
  Isoproterenol -> ADRB1; ADRB2
  KCNK2 --- POPDC1/POPDC2/POPDC3
  3',5'-Cyclic AMP -> PRKACB group (PRKACB, 125627801 [PKA], 125627827 [PKA], 125627830 [PKA], 125627831 [PKA]); POPDC1/POPDC2/POPDC3
  PRKACB group -> ATP1A1 group (ATP1A1, ATP1A3, ATP1B1, ATP1B2, ATP1B3, ATP1B4, 125625826 [ATP1A]); SLC9A1; KCNQ1/KCNE1/125624109 [KCNQ1]; ATP2B4 group (ATP2B4, ATP2B3, ATP2B1, ATP2B2, 125640771 [ATP2B]); SLC8A2 group (SLC8A2, SLC8A1, SLC8A3, 125640619 [SLC8A]); SCN1B/SCN4B/125631202 [SCN5A]; CACNA1C group (CACNA1C, CACNA1D, CACNA1S, CACNB1, CACNB2, CACNB3, CACNB4, CACNA2D1, CACNA2D2, CACNA2D3, CACNA2D4, CACNG1, CACNG2, CACNG3, CACNG4, CACNG5, CACNG6, CACNG7, CACNG8, 125628302 [CACNA1F]); RYR2; TNNI3; PLN; PPP1R1A; CREB1 group (CREB1, ATF2, ATF4, CREB3L4, CREB3L2, CREB3L3, CREB3, CREB3L1, CREB5, ATF6B) (phosphorylation)
  TNNI3 --- TPM1 group (TPM1, TPM2, TPM3, TPM4)
  TPM1 group --- ACTC1/125638493 [ACTC1]
  ACTC1/125638493 [ACTC1] --- MYH7 group (MYH7, MYL2, MYL3, MYL4, 125622173 [MYH6_7])
  PLN --- ATP2A2/ATP2A3/ATP2A1
  PPP1R1A -| PPP1CC/PPP1CB/PPP1CA
  PPP1CC/PPP1CB/PPP1CA -> PLN (dephosphorylation)
  PPP2CB group (PPP2CB, PPP2CA, PPP2R1A, PPP2R2A, PPP2R2C, PPP2R2D, PPP2R2B, PPP2R3C, PPP2R3B, PPP2R3A, PPP2R5D, PPP2R5A, PPP2R5C, PPP2R5E, PPP2R5B) -| CACNA1C group; RYR2 (dephosphorylation)
  Calcium cation -> CALML6 group (CALML6, CALM3, CALM2, CALM1, CALML4, 125640639 [CALM]); RYR2
  CALML6 group -> CAMK2B group (CAMK2B, CAMK2D, CAMK2G, CAMK2A)
  CAMK2B group -> SCN1B/SCN4B/125631202 [SCN5A]; CACNA1C group; RYR2 (phosphorylation)
  PPP1CC/PPP1CB/PPP1CA -| CACNA1C group; RYR2 (dephosphorylation)
  Calcium cation --- TNNC1
  TNNC1 --- TNNT2; TNNI3
  TNNT2 --- TNNI3
  TNNT2 -+- ACTC1/125638493 [ACTC1]
  PPP2CB group -| PPP1R1A (dephosphorylation)
  PLCB4 group (PLCB4, PLCB1, PLCB2, PLCB3) -> Diacylglycerol; D-myo-Inositol 1,4,5-trisphosphate
  Diacylglycerol -> PRKCA
  PRKCA -> PPP1R1A (phosphorylation)
  PRKCA -> MAPK1/MAPK3
  MAPK1/MAPK3 -> RPS6KA5
  RPS6KA5 -> CREB1 group (phosphorylation)
  CREM -| BCL2; CREB1 group
  L-Noradrenaline -> ADRA1A/ADRA1B/ADRA1D
  L-Adrenaline -> ADRA1A/ADRA1B/ADRA1D
  AGT -> AGTR1/AGTR2
  PPP2CB group -| TNNI3 (dephosphorylation)
  Calcium cation -> PRKCA

## Genes
  ATP1A1 (125621580): sodium/potassium-transporting ATPase subunit alpha-1 [K01539; EC 7.2.2.13]
  ATP1A3 (125625712): LOW QUALITY PROTEIN: sodium/potassium-transporting ATPase subunit alpha-3 [K01539; EC 7.2.2.13]
  125625826: sodium/potassium-transporting ATPase subunit alpha-2 isoform X1 [K01539; EC 7.2.2.13]
  ATP1B1 (125621052): sodium/potassium-transporting ATPase subunit beta [K01540]
  ATP1B2 (125628672): sodium/potassium-transporting ATPase subunit beta [K01540]
  ATP1B3 (125642296): sodium/potassium-transporting ATPase subunit beta [K01540]
  ATP1B4 (125642565): sodium/potassium-transporting ATPase subunit beta [K01540]
  BCL2 (125632069): apoptosis regulator Bcl-2 [K02161]
  CALML6 (125624266): calmodulin-like protein 6 [K02183]
  CALM3 (125628181): calmodulin-3 [K02183]
  CALM2 (125633502): calmodulin-2 [K02183]
  CALM1 (125637734): calmodulin-1 [K02183]
  125640639: calmodulin-A isoform X1 [K02183]
  CALML4 (125643358): calmodulin-like protein 4 [K02183]
  PRKCA (125621080): protein kinase C alpha type [K02677; EC 2.7.11.13]
  PPP2R1A (125625662): serine/threonine-protein phosphatase 2A 65 kDa regulatory subunit A alpha isoform isoform X1 [K03456]
  ADRA1A (125626480): alpha-1A adrenergic receptor [K04135]
  ADRA1B (125641603): alpha-1B adrenergic receptor [K04136]
  ADRA1D (125635106): alpha-1D adrenergic receptor isoform X1 [K04137]
  ADRB1 (125640106): beta-1 adrenergic receptor isoform X1 [K04141]
  ADRB2 (125641040): beta-2 adrenergic receptor isoform X1 [K04142]
  AGTR1 (125643094): type-1 angiotensin II receptor [K04166]
  AGTR2 (125643089): type-2 angiotensin II receptor [K04167]
  125627801: LOW QUALITY PROTEIN: cAMP-dependent protein kinase catalytic subunit gamma-like [K04345; EC 2.7.11.11]
  125627827: cAMP-dependent protein kinase catalytic subunit alpha-like isoform X1 [K04345; EC 2.7.11.11]
  125627830: cAMP-dependent protein kinase catalytic subunit alpha-like [K04345; EC 2.7.11.11]
  125627831: cAMP-dependent protein kinase catalytic subunit alpha-like isoform X1 [K04345; EC 2.7.11.11]
  PRKACB (125641242): cAMP-dependent protein kinase catalytic subunit beta isoform X1 [K04345; EC 2.7.11.11]
  RAPGEF4 (125644871): Rap guanine nucleotide exchange factor 4 [K04351]
  PPP2R2A (125626396): serine/threonine-protein phosphatase 2A 55 kDa regulatory subunit B alpha isoform isoform X1 [K04354]
  PPP2R2C (125636190): protein phosphatase 2, regulatory subunit B, gamma isoform X1 [K04354]
  PPP2R2D (125639651): serine/threonine-protein phosphatase 2A 55 kDa regulatory subunit B delta isoform isoform X1 [K04354]
  PPP2R2B (125641284): serine/threonine-protein phosphatase 2A 55 kDa regulatory subunit B beta isoform isoform X1 [K04354]
  MAPK1 (125623233): mitogen-activated protein kinase 1 isoform X1 [K04371; EC 2.7.11.24]
  MAPK3 (125638210): mitogen-activated protein kinase 3 [K04371; EC 2.7.11.24]
  ATF4 (125629188): cyclic AMP-dependent transcription factor ATF-4 [K04374]
  PPP2CB (125636215): serine/threonine-protein phosphatase 2A catalytic subunit beta isoform isoform X1 [K04382; EC 3.1.3.16]
  PPP2CA (125641617): serine/threonine-protein phosphatase 2A catalytic subunit alpha isoform [K04382; EC 3.1.3.16]
  MAPK14 (125625009): mitogen-activated protein kinase 14 isoform X1 [K04441; EC 2.7.11.24]
  MAPK13 (125625183): mitogen-activated protein kinase 13 [K04441; EC 2.7.11.24]
  125630653: mitogen-activated protein kinase 12-like [K04441; EC 2.7.11.24]
  MAPK11 (125630656): mitogen-activated protein kinase 11 isoform X1 [K04441; EC 2.7.11.24]
  RPS6KA5 (125637744): ribosomal protein S6 kinase alpha-5 isoform X1 [K04445; EC 2.7.11.1]
  ATF2 (125645235): cyclic AMP-dependent transcription factor ATF-2 isoform X1 [K04450]
  AKT2 (125628110): RAC-beta serine/threonine-protein kinase isoform X1 [K04456; EC 2.7.11.1]
  AKT3 (125633846): RAC-gamma serine/threonine-protein kinase isoform X1 [K04456; EC 2.7.11.1]
  AKT1 (125638191): RAC-alpha serine/threonine-protein kinase isoform X1 [K04456; EC 2.7.11.1]
  CAMK2B (125626428): calcium/calmodulin-dependent protein kinase type II subunit beta isoform X1 [K04515; EC 2.7.11.17]
  CAMK2D (125635283): calcium/calmodulin-dependent protein kinase type II subunit delta isoform X1 [K04515; EC 2.7.11.17]
  CAMK2G (125640510): calcium/calmodulin-dependent protein kinase type II subunit gamma isoform X1 [K04515; EC 2.7.11.17]
  CAMK2A (125641039): calcium/calmodulin-dependent protein kinase type II subunit alpha isoform X1 [K04515; EC 2.7.11.17]
  GNAI3 (125625074): guanine nucleotide-binding protein G(i) subunit alpha-3 [K04630]
  GNAI1 (125630479): guanine nucleotide-binding protein G(i) subunit alpha-1 [K04630]
  GNAI2 (125639356): guanine nucleotide-binding protein G(i) subunit alpha-2 [K04630]
  GNAS (125622095): guanine nucleotide-binding protein G(s) subunit alpha isoform X1 [K04632]
  125631202: sodium channel protein type 5 subunit alpha-like isoform X1 [K04838]
  SCN1B (125626225): sodium channel subunit beta-1 [K04845]
  SCN4B (125625429): sodium channel subunit beta-4 [K04848]
  CACNA1C (125625969): voltage-dependent L-type calcium channel subunit alpha-1C [K04850]
  CACNA1D (125639955): voltage-dependent L-type calcium channel subunit alpha-1D isoform X1 [K04851]
  125628302: voltage-dependent L-type calcium channel subunit alpha-1F-like [K04853]
  CACNA1S (125625164): voltage-dependent L-type calcium channel subunit alpha-1S [K04857]
  CACNA2D1 (125630484): voltage-dependent calcium channel subunit alpha-2/delta-1 isoform X1 [K04858]
  CACNA2D2 (125639550): voltage-dependent calcium channel subunit alpha-2/delta-2 isoform X1 [K04859]
  CACNA2D3 (125639617): voltage-dependent calcium channel subunit alpha-2/delta-3 isoform X1 [K04860]
  CACNA2D4 (125634188): voltage-dependent calcium channel subunit alpha-2/delta-4 [K04861]
  CACNB1 (125626912): LOW QUALITY PROTEIN: voltage-dependent L-type calcium channel subunit beta-1 [K04862]
  CACNB2 (125631376): voltage-dependent L-type calcium channel subunit beta-2 isoform X1 [K04863]
  CACNB3 (125627444): voltage-dependent L-type calcium channel subunit beta-3 isoform X1 [K04864]
  CACNB4 (125644948): voltage-dependent L-type calcium channel subunit beta-4 isoform X1 [K04865]
  CACNG1 (125621754): voltage-dependent calcium channel gamma-1 subunit [K04866]
  CACNG2 (125628352): voltage-dependent calcium channel gamma-2 subunit isoform X1 [K04867]
  CACNG3 (125644009): LOW QUALITY PROTEIN: voltage-dependent calcium channel gamma-3 subunit [K04868]
  CACNG4 (125621303): voltage-dependent calcium channel gamma-4 subunit [K04869]
  CACNG5 (125621383): voltage-dependent calcium channel gamma-5 subunit [K04870]
  CACNG6 (125627906): voltage-dependent calcium channel gamma-6 subunit [K04871]
  CACNG7 (125627905): voltage-dependent calcium channel gamma-7 subunit [K04872]
  CACNG8 (125627900): voltage-dependent calcium channel gamma-8 subunit [K04873]
  KCNE1 (125630054): potassium voltage-gated channel subfamily E member 1 [K04894]
  KCNK2 (125633628): potassium channel subfamily K member 2 isoform X1 [K04913]
  125624109: potassium voltage-gated channel subfamily KQT member 1-like [K04926]
  KCNQ1 (125637707): potassium voltage-gated channel subfamily KQT member 1 isoform X1 [K04926]
  RYR2 (125633862): ryanodine receptor 2 [K04962]
  SLC9A1 (125624820): solute carrier family 9 (sodium/hydrogen exchanger), member 1 [K05742]
  SLC8A2 (125628053): solute carrier family 8 (sodium/calcium exchanger) [K05849]
  SLC8A1 (125633221): solute carrier family 8 (sodium/calcium exchanger) [K05849]
  SLC8A3 (125638018): solute carrier family 8 (sodium/calcium exchanger) [K05849]
  125640619: solute carrier family 8 (sodium/calcium exchanger) [K05849]
  ATP2B4 (125624935): plasma membrane calcium-transporting ATPase 4 isoform X1 [K05850; EC 7.2.2.10]
  ATP2B3 (125628033): plasma membrane calcium-transporting ATPase 3 isoform X1 [K05850; EC 7.2.2.10]
  ATP2B1 (125630112): plasma membrane calcium-transporting ATPase 1 isoform X1 [K05850; EC 7.2.2.10]
  ATP2B2 (125640093): plasma membrane calcium-transporting ATPase 2 isoform X1 [K05850; EC 7.2.2.10]
  125640771: plasma membrane calcium-transporting ATPase 1-like isoform X1 [K05850; EC 7.2.2.10]
  PLN (125634230): phospholamban [K05852]
  ATP2A2 (125623107): sarcoplasmic/endoplasmic reticulum calcium ATPase 2 isoform X1 [K05853; EC 7.2.2.10]
  ATP2A3 (125624114): sarcoplasmic/endoplasmic reticulum calcium ATPase 3 isoform X1 [K05853; EC 7.2.2.10]
  ATP2A1 (125638154): LOW QUALITY PROTEIN: sarcoplasmic/endoplasmic reticulum calcium ATPase 1 [K05853; EC 7.2.2.10]
  PLCB4 (125633375): 1-phosphatidylinositol 4,5-bisphosphate phosphodiesterase beta-4 isoform X1 [K05858; EC 3.1.4.11]
  PLCB1 (125633377): 1-phosphatidylinositol 4,5-bisphosphate phosphodiesterase beta-1 isoform X1 [K05858; EC 3.1.4.11]
  PLCB2 (125638409): 1-phosphatidylinositol 4,5-bisphosphate phosphodiesterase beta-2 isoform X1 [K05858; EC 3.1.4.11]
  PLCB3 (125640618): 1-phosphatidylinositol 4,5-bisphosphate phosphodiesterase beta-3 isoform X1 [K05858; EC 3.1.4.11]
  TNNC1 (125639477): troponin C, slow skeletal and cardiac muscles [K05865]
  CREB1 (125644864): cyclic AMP-responsive element-binding protein 1 isoform X1 [K05870]
  PPP1CC (125622712): serine/threonine-protein phosphatase PP1-gamma catalytic subunit [K06269; EC 3.1.3.16]
  PPP1CB (125633732): serine/threonine-protein phosphatase PP1-beta catalytic subunit isoform X1 [K06269; EC 3.1.3.16]
  PPP1CA (125638317): serine/threonine-protein phosphatase PP1-alpha catalytic subunit [K06269; EC 3.1.3.16]
  RAPGEF3 (125629135): Rap guanine nucleotide exchange factor 3 [K08014]
  ADCY1 (125631858): adenylate cyclase type 1 [K08041; EC 4.6.1.1]
  ADCY2 (125631991): adenylate cyclase type 2 isoform X1 [K08042; EC 4.6.1.1]
  ADCY3 (125634736): adenylate cyclase type 3 isoform X1 [K08043; EC 4.6.1.1]
  ADCY4 (125622342): LOW QUALITY PROTEIN: adenylate cyclase type 4 [K08044; EC 4.6.1.1]
  ADCY5 (125644703): adenylate cyclase type 5 isoform X1 [K08045; EC 4.6.1.1]
  ADCY6 (125627429): adenylate cyclase type 6 isoform X1 [K08046; EC 4.6.1.1]
  ADCY7 (125645349): adenylate cyclase type 7 isoform X1 [K08047; EC 4.6.1.1]
  ADCY8 (125632845): adenylate cyclase type 8 isoform X1 [K08048; EC 4.6.1.1]
  ADCY9 (125643636): adenylate cyclase type 9 isoform X1 [K08049; EC 4.6.1.1]
  PPP1R1A (125629126): protein phosphatase 1 regulatory subunit 1A [K08050]
  CREB5 (125631578): cyclic AMP-responsive element-binding protein 5 isoform X1 [K09047]
  CREB3L4 (125625994): LOW QUALITY PROTEIN: cyclic AMP-responsive element-binding protein 3-like protein 4 [K09048]
  CREB3L2 (125626899): cyclic AMP-responsive element-binding protein 3-like protein 2 [K09048]
  CREB3L3 (125627276): cyclic AMP-responsive element-binding protein 3-like protein 3 isoform X1 [K09048]
  CREB3 (125629294): cyclic AMP-responsive element-binding protein 3 isoform X1 [K09048]
  CREB3L1 (125638832): cyclic AMP-responsive element-binding protein 3-like protein 1 [K09048]
  ATF6B (125621120): cyclic AMP-dependent transcription factor ATF-6 beta [K09049]
  CREM (125631283): cAMP-responsive element modulator isoform X1 [K09052]
  TPM3 (125625632): tropomyosin 3 [K09290]
  AGT (125633921): angiotensinogen [K09821]
  MYL2 (125623103): myosin regulatory light chain 2, ventricular/cardiac muscle isoform isoform X1 [K10351]
  TPM1 (125643549): tropomyosin alpha-1 chain isoform X1 [K10373]
  TPM2 (125629283): tropomyosin 2 [K10374]
  TPM4 (125627315): tropomyosin 4 [K10375]
  PPP2R3C (125639134): serine/threonine-protein phosphatase 2A regulatory subunit B'' subunit gamma isoform X1 [K11583]
  PPP2R3B (125640676): serine/threonine-protein phosphatase 2A regulatory subunit B'' subunit beta isoform X1 [K11583]
  PPP2R3A (125642497): serine/threonine-protein phosphatase 2A regulatory subunit B'' subunit alpha isoform X1 [K11583]
  PPP2R5D (125633272): serine/threonine-protein phosphatase 2A 56 kDa regulatory subunit delta isoform isoform X1 [K11584]
  PPP2R5A (125633609): serine/threonine-protein phosphatase 2A 56 kDa regulatory subunit alpha isoform [K11584]
  PPP2R5C (125638346): serine/threonine-protein phosphatase 2A 56 kDa regulatory subunit gamma isoform isoform X1 [K11584]
  PPP2R5E (125638564): serine/threonine-protein phosphatase 2A 56 kDa regulatory subunit epsilon isoform isoform X1 [K11584]
  PPP2R5B (125639656): serine/threonine-protein phosphatase 2A 56 kDa regulatory subunit beta isoform [K11584]
  TNNI3 (125627902): troponin I, cardiac muscle [K12044]
  TNNT2 (125624983): troponin T, cardiac muscle [K12045]
  ACTC1 (125638353): actin, alpha cardiac muscle 1 [K12314]
  125638493: actin, aortic smooth muscle [K12314]
  MYL3 (125631134): myosin light chain 3 [K12749]
  MYL4 (125626860): myosin light chain 4 [K12750]
  125622173: myosin heavy chain 6/7 [K17751]
  MYH7 (125622174): myosin heavy chain 6/7 [K17751]
  POPDC1 (125634330): blood vessel epicardial substance [K21108]
  PIK3CG (125630415): phosphatidylinositol 4,5-bisphosphate 3-kinase catalytic subunit gamma isoform [K21289; EC 2.7.1.153]
  PIK3R5 (125621062): phosphoinositide-3-kinase regulatory subunit 5/6 [K21290]
  PIK3R6 (125621663): phosphoinositide-3-kinase regulatory subunit 5/6 [K21290]
  POPDC2 (125621654): popeye domain-containing protein 2 [K26206]
  POPDC3 (125634332): popeye domain-containing protein 3 [K26207]

The pathway described above: Adrenergic signaling in cardiomyocytes - Caretta caretta (Loggerhead turtle)
KEGG pathway ccay04261
Class: Organismal Systems > Circulatory system
